UDP-alpha-D-glucuronate biosynthesis in Mycobacterium conspicuum

Class: Nucleotide-sugar biosynthesis. Proteins placed by automatic annotation (unreviewed entries).

Sub-pathway: UDP-alpha-D-glucuronate from UDP-alpha-D-glucose
Step 1 of 1: UDP-glucose 6-dehydrogenase (EC 1.1.1.22). Genes: udgA (MCNS_01710, A0A1X1SY54), MCNS_22650 (A0A1X1SYV3)
  UDP-alpha-D-glucose + 2 NAD(+) + H2O = UDP-alpha-D-glucuronate + 2 NADH + 3 H(+) [RHEA:23596]
